One subsystem of SRR22360832_bin.23 (ParkinsonLab/Chicken_microbiome), a genome-scale metabolic model of Candidatus Scatosoma pullistercoris: 3 reactions and 2 genes.

reaction | equation | compartment | EC | gene rule | PMID
ATP:UMP phosphotransferase | H+ + ATP + UMP <=> ADP + UDP | cytosol | 2.7.4.22, 2.7.4.14, 2.7.4.5 | k141_123923_5559_6254 | -
ATP:CMP phosphotransferase | H+ + ATP + CMP => ADP + CDP | cytosol | 2.7.4.22, 2.7.4.14, 2.7.4.5 | k141_123923_5559_6254 or k141_5204_83_721 | -
ATP:dCMP phosphotransferase | H+ + ATP + dCMP <=> ADP + dCDP | cytosol | 2.7.4.22, 2.7.4.14, 2.7.4.5 | k141_123923_5559_6254 or k141_5204_83_721 | -

Genes: k141_123923_5559_6254, k141_5204_83_721

Subsystem: UTP and CTP de novo biosynthesis